Methane metabolism - Flavihumibacter fluvii
KEGG pathway flc00680
Organism: Flavihumibacter fluvii (Prokaryotes > Bacteria > Bacteroidota > Flavihumibacter)
Genes are placed on KEGG's reference pathway by orthology. The organism may not use every step.
Class: Metabolism > Energy metabolism

Methane is metabolized principally by methanotrophs and methanogens in the global carbon cycle. Methanotrophs consume methane as the only source of carbon, while methanogens produce methane as a metabolic byproduct. Methylotrophs, which are microorganisms that can obtain energy for growth by oxidizing one-carbon compounds, such as methanol and methane, are situated between methanotrophs and methanogens. Methanogens can obtain energy for growth by converting a limited number of substrates to methane under anaerobic conditions. Three types of methanogenic pathways are known: CO2 to methane, methanol to methane, and acetate to methane. Methanogens use 2-mercaptoethanesulfonate (CoM; coenzyme M) as the terminal methyl carrier in methanogenesis and have four enzymes for CoM biosynthesis. Coenzyme B-Coenzyme M heterodisulfide reductase (Hdr), requiring for the final reaction steps of methanogenic pathway, is divided into two types: cytoplasmic HdrABC in most methanogens and membrane-bound HdrED in Methanosarcina species. In methanotrophs and methyltrophs methane is oxidized to form formaldehyde, which is at the diverging point for further oxidation to CO2 for energy source and assimilation for biosynthesis. There are three pathways that convert formaldehyde to C2 or C3 compounds: serine pathway, ribulose monophosphate pathway, and xylulose monophosphate pathway. The first two pathways are found in prokaryotes and the third is found in yeast. As a special case of methylotrophs, various amines can be used as carbon sources in trimethylamine metabolism.

[Formaldehyde assimilation, serine pathway (module M00346, partly present)]
1) Glycine => L-Serine. 5,10-Methylenetetrahydrofolate + Glycine + H2O <=> Tetrahydrofolate + L-Serine (R00945, EC 2.1.2.1). Catalysed by glycine hydroxymethyltransferase: KJS93_21630.
2) L-Serine => Hydroxypyruvate. Reaction R00588. No gene is listed for this step.
3) Hydroxypyruvate => D-Glycerate. D-Glycerate + NAD+ <=> Hydroxypyruvate + NADH + H+ (R01388, EC 1.1.1.29). Catalysed by glycerate dehydrogenase: KJS93_01415.
4) D-Glycerate => 2-Phospho-D-glycerate. D-Glycerate + ATP <=> 2-Phospho-D-glycerate + ADP (R08572, EC 2.7.1.165). Catalysed by glycerate 2-kinase: KJS93_02295.
5) 2-Phospho-D-glycerate <=> Phosphoenolpyruvate. 2-Phospho-D-glycerate <=> Phosphoenolpyruvate + H2O (R00658, EC 4.2.1.11). Catalysed by enolase 1/2/3: eno (KJS93_19640).
6) Phosphoenolpyruvate => Oxaloacetate. Orthophosphate + Oxaloacetate <=> H2O + Phosphoenolpyruvate + CO2 (R00345, EC 4.1.1.31). Catalysed by phosphoenolpyruvate carboxylase: KJS93_10565.
7) Oxaloacetate => (S)-Malate. (S)-Malate + NAD+ <=> Oxaloacetate + NADH + H+ (R00342, EC 1.1.1.37). Catalysed by malate dehydrogenase: mdh (KJS93_01960).
8) (S)-Malate => L-Malyl-CoA. Reaction R01256. No gene is listed for this step.
9) L-Malyl-CoA => Glyoxylate. Reaction R00473. No gene is listed for this step.
10) Glyoxylate => Glycine. Reaction R00588. No gene is listed for this step.

[Coenzyme M biosynthesis (module M00358, partly present)]
1) Phosphoenolpyruvate => (2R)-O-Phospho-3-sulfolactate. (2R)-O-Phospho-3-sulfolactate <=> Sulfite + Phosphoenolpyruvate (R07476, EC 4.4.1.19). Catalysed by phosphosulfolactate synthase: KJS93_09500.
2) (2R)-O-Phospho-3-sulfolactate => (2R)-3-Sulfolactate. (2R)-O-Phospho-3-sulfolactate + H2O <=> (2R)-3-Sulfolactate + Orthophosphate (R05789, EC 3.1.3.71). Catalysed by 2-phosphosulfolactate phosphatase: KJS93_17150.
3) (2R)-3-Sulfolactate => 3-Sulfopyruvate. (2R)-3-Sulfolactate + NAD+ <=> 3-Sulfopyruvate + NADH + H+ (R07136, EC 1.1.1.337, 1.1.1.37). Catalysed by malate dehydrogenase: mdh; L-2-hydroxycarboxylate dehydrogenase (NAD+): KJS93_10890.
4) 3-Sulfopyruvate => Sulfoacetaldehyde. Reaction R05774. No gene is listed for this step.
5) Sulfoacetaldehyde => Coenzyme M. Reaction R09153. No gene is listed for this step.

[Formaldehyde assimilation, ribulose monophosphate pathway (module M00345, partly present)]
1) D-Ribulose 5-phosphate + Formaldehyde <=> D-arabino-Hex-3-ulose 6-phosphate (R05338, EC 4.1.2.43). Catalysed by 3-hexulose-6-phosphate synthase: KJS93_07410.
2) D-arabino-Hex-3-ulose 6-phosphate => D-Fructose 6-phosphate. Reaction R05339. No gene is listed for this step.
3) D-Fructose 6-phosphate => D-Fructose 1,6-bisphosphate. ATP + D-Fructose 6-phosphate <=> ADP + D-Fructose 1,6-bisphosphate (R00756, EC 2.7.1.11). Catalysed by 6-phosphofructokinase 1: pfkA (KJS93_05470); 6-phosphofructokinase 2: KJS93_05715.
4) D-Fructose 1,6-bisphosphate <=> D-Glyceraldehyde 3-phosphate. D-Fructose 1,6-bisphosphate <=> Glycerone phosphate + D-Glyceraldehyde 3-phosphate (R01068, EC 4.1.2.13). Catalysed by fructose-bisphosphate aldolase, class II: KJS93_20245, fbaA (KJS93_01525); fructose-bisphosphate aldolase, class I: KJS93_01520.

[Serine biosynthesis, glycerate-3P => serine (module M00020, partly present)]
1) 3-Phospho-D-glycerate => 3-Phosphonooxypyruvate. 3-Phospho-D-glycerate + NAD+ <=> 3-Phosphonooxypyruvate + NADH + H+ (R01513, EC 1.1.1.95). Catalysed by D-3-phosphoglycerate dehydrogenase / 2-oxoglutarate reductase: KJS93_20755, serA (KJS93_06490).
2) 3-Phosphonooxypyruvate => O-Phospho-L-serine. O-Phospho-L-serine + 2-Oxoglutarate <=> 3-Phosphonooxypyruvate + L-Glutamate (R04173, EC 2.6.1.52). Catalysed by phosphoserine aminotransferase: serC (KJS93_14395).
3) O-Phospho-L-serine => L-Serine. Reaction R00582. No gene is listed for this step.

[Further reactions]
Acetate <=> Acetyl-CoA. ATP + Acetate + CoA <=> AMP + Diphosphate + Acetyl-CoA (R00235, EC 6.2.1.1). Catalysed by acetyl-CoA synthetase: acsA (KJS93_09920), acs (KJS93_19730).
D-Fructose 1,6-bisphosphate => D-Fructose 6-phosphate. D-Fructose 1,6-bisphosphate + H2O <=> D-Fructose 6-phosphate + Orthophosphate (R00762, EC 3.1.3.11). Catalysed by fructose-1,6-bisphosphatase I: fbp (KJS93_08400).
L-Serine => 5,10-Methylenetetrahydromethanopterin. L-Serine + 5,6,7,8-Tetrahydromethanopterin <=> 5,10-Methylenetetrahydromethanopterin + Glycine + H2O (R09099, EC 2.1.2.1). Catalysed by glycine hydroxymethyltransferase: KJS93_21630.
2-Phospho-D-glycerate <=> 3-Phospho-D-glycerate (R01518, EC 5.4.2.12). Catalysed by 2,3-bisphosphoglycerate-independent phosphoglycerate mutase: gpmI (KJS93_20485).
Pyruvate => Phosphoenolpyruvate. ATP + Pyruvate + H2O <=> AMP + Phosphoenolpyruvate + Orthophosphate (R00199, EC 2.7.9.2). Catalysed by pyruvate, water dikinase: ppsA (KJS93_05720).
Formaldehyde => Formate. Formaldehyde + NAD+ + H2O <=> Formate + NADH + H+ (R00604, EC 1.2.1.46). Catalysed by glutathione-independent formaldehyde dehydrogenase: fdhA (KJS93_00055).

[Compounds on the reference map, across all species]
CO2; Pyruvate; Acetyl-CoA; Acetate; Oxaloacetate; Glycine; Glyoxylate; Formate; L-Serine; Formaldehyde; Phosphoenolpyruvate; L-Tyrosine; D-Fructose 6-phosphate; Tetrahydrofolate; Glycerone phosphate; D-Glyceraldehyde 3-phosphate; Methanol; 5,10-Methylenetetrahydrofolate; (S)-Malate; Hydroxypyruvate; Glycerone; 3-Phospho-D-glycerate; D-Ribulose 5-phosphate; Methylamine; Acetyl phosphate; D-Xylulose 5-phosphate; CO; D-Glycerate; 2-Oxoadipate; D-Fructose 1,6-bisphosphate; Tyramine; Dimethylamine; Trimethylamine; Sulfoacetaldehyde; 2-Phospho-D-glycerate; Methanofuran; Coenzyme F420; Formylmethanofuran; O-Phospho-L-serine; S-Formylglutathione; N-Methyl-L-glutamate; Reduced coenzyme F420; Trimethylamine N-oxide; 5,6,7,8-Tetrahydromethanopterin; 5-Formyl-5,6,7,8-tetrahydromethanopterin; Methane; 3-Phosphonooxypyruvate; Coenzyme M; 2-(Methylthio)ethanesulfonate; 5,10-Methenyltetrahydromethanopterin; L-Malyl-CoA; 5,10-Methylenetetrahydromethanopterin; 5-Methyl-5,6,7,8-tetrahydromethanopterin; Coenzyme B; 5-Amino-6-(1-D-ribitylamino)uracil; Coenzyme M 7-mercaptoheptanoylthreonine-phosphate heterodisulfide; 3-Sulfopyruvate; D-arabino-Hex-3-ulose 6-phosphate; (2R)-O-Phospho-3-sulfolactate; (2R)-3-Sulfolactate; S-(Hydroxymethyl)glutathione; (R)-(Homo)2-citrate; 2-Oxopimelate; 2-Oxosuberate; 7-Oxoheptanoic acid; 7-Mercaptoheptanoic acid; 7-Mercaptoheptanoylthreonine; (-)-threo-Iso(homo)2-citrate; (R)-(Homo)3-citrate; (-)-threo-Iso(homo)3-citrate; 5-Methyl-H4SPT; Tetrahydrosarcinapterin; Coenzyme F420-3; Coenzyme F420-1; Coenzyme F420-0; 7,8-Didemethyl-8-hydroxy-5-deazariboflavin; (2S)-Lactyl-2-diphospho-5'-guanosine; (2S)-2-Phospholactate; cis-(Homo)2-aconitate; cis-(Homo)3-aconitate; gamma-Glutamyltyramine; (5-Formylfuran-3-yl)methyl phosphate; [5-(Aminomethyl)furan-3-yl]methyl phosphate; [5-(Aminomethyl)furan-3-yl]methyl diphosphate; (4-{4-[2-(gamma-L-Glutamylamino)ethyl]phenoxymethyl}furan-2-yl)methanamine; 5-Amino-5-(4-hydroxybenzyl)-6-(D-ribitylimino)-5,6-dihydrouracil; Dehydro coenzyme F420-0; Enolpyruvoyl-2-diphospho-5'-guanosine

[Related pathways]
Glycolysis / Gluconeogenesis; Pentose phosphate pathway; Glycine, serine and threonine metabolism; Lysine biosynthesis; Glyoxylate and dicarboxylate metabolism; Other carbon fixation pathways; Riboflavin metabolism; Folate biosynthesis; Nitrogen metabolism; Sulfur metabolism
